Histidine metabolism in Geobacter sulfurreducens PCA
Subsystem of EMBL GEMs Geobacter sulfurreducens PCA, a genome-scale metabolic model of Geobacter sulfurreducens PCA. It holds 10 reactions and 12 genes.
The model file names no subsystems; reactions are grouped by the subsystem or pathway that their identifiers have in BiGG, VMH, KEGG or MetaCyc, so a group may be only a fragment of its pathway.

1. Phosphoribosylpyrophosphate synthetase, EC 2.7.6.1
   ATP + Alpha-D-Ribose 5-phosphate <-> AMP + H+ + 5-Phospho-alpha-D-ribose 1-diphosphate  (cytosol)
   Genes: NP_951718.1

2. ATP phosphoribosyltransferase, EC 2.4.2.17
   ATP + 5-Phospho-alpha-D-ribose 1-diphosphate -> Diphosphate + 1-(5-Phosphoribosyl)-ATP  (cytosol)
   Genes: NP_952581.1 or NP_954142.1

3. Phosphoribosyl-ATP pyrophosphatase, EC 3.6.1.31
   H2O + 1-(5-Phosphoribosyl)-ATP -> H+ + Diphosphate + 1-(5-Phosphoribosyl)-AMP  (cytosol)
   Genes: NP_952582.1 or NP_954135.1

4. Phosphoribosyl-AMP cyclohydrolase, EC 3.5.4.19
   H2O + 1-(5-Phosphoribosyl)-AMP -> 1-(5-Phosphoribosyl)-5-[(5-phosphoribosylamino)methylideneamino]imidazole-4-carboxamide  (cytosol)
   Genes: NP_952582.1

5. 1-(5-phosphoribosyl)-5-[(5-phosphoribosylamino)methylideneamino)imidazole-4-carboxamide isomerase, EC 5.3.1.16
   1-(5-Phosphoribosyl)-5-[(5-phosphoribosylamino)methylideneamino]imidazole-4-carboxamide <-> 5-[(5-phospho-1-deoxyribulos-1-ylamino)methylideneamino]-1-(5-phosphoribosyl)imidazole-4-carboxamide  (cytosol)
   Genes: NP_954137.1

6. Imidazole-glycerol-3-phosphate synthase, EC 4.1.3.-
   L-Glutamine + 5-[(5-phospho-1-deoxyribulos-1-ylamino)methylideneamino]-1-(5-phosphoribosyl)imidazole-4-carboxamide -> 5-Amino-1-(5-Phospho-D-ribosyl)imidazole-4-carboxamide + D-erythro-1-(Imidazol-4-yl)glycerol 3-phosphate + L-Glutamate + H+  (cytosol)
   Genes: NP_954136.1 and NP_954138.1

7. Imidazoleglycerol-phosphate dehydratase, EC 4.2.1.19
   D-erythro-1-(Imidazol-4-yl)glycerol 3-phosphate -> H2O + 3-(Imidazol-4-yl)-2-oxopropyl phosphate  (cytosol)
   Genes: NP_954139.1

8. Histidinol-phosphate transaminase, EC 2.6.1.9
   L-Glutamate + 3-(Imidazol-4-yl)-2-oxopropyl phosphate -> 2-Oxoglutarate + L-Histidinol phosphate  (cytosol)
   Genes: NP_954140.1

9. Histidinol-phosphatase, EC 3.1.3.15
   H2O + L-Histidinol phosphate -> L-Histidinol + Phosphate  (cytosol)
   Genes: NP_951996.1

10. Histidinol dehydrogenase, EC 1.1.1.23
   H2O + L-Histidinol + 2 Nicotinamide adenine dinucleotide -> 3 H+ + L-Histidine + 2 Nicotinamide adenine dinucleotide - reduced  (cytosol)
   Genes: NP_954141.1

Genes: NP_952581.1, NP_954142.1, NP_954141.1, NP_951996.1, NP_954140.1, NP_954136.1, NP_954138.1, NP_954139.1, NP_952582.1, NP_954135.1, NP_954137.1, NP_951718.1